Pathway: Glycerophospholipid metabolism - Populus trichocarpa (black cottonwood)
KEGG pathway pop00564
Organism: Populus trichocarpa (black cottonwood) (Eukaryotes > Plants > Eudicots > Willow family)
The steps and any description are KEGG's general ones. This genome's genes are matched to them by orthology.
Class: Metabolism > Lipid metabolism

Phosphatidylethanolamine (PE) biosynthesis, ethanolamine => PE (module M00092, complete in this genome):
Step 1: Ethanolamine => Ethanolamine phosphate. ATP + Ethanolamine <=> ADP + Ethanolamine phosphate (R01468, EC 2.7.1.82). Catalysed by ethanolamine kinase: 18100117; choline/ethanolamine kinase: 7455801, 7462805, 7468757, 7492489.
Step 2: Ethanolamine phosphate => CDP-ethanolamine. CTP + Ethanolamine phosphate <=> Diphosphate + CDP-ethanolamine (R02038, EC 2.7.7.14). Catalysed by ethanolamine-phosphate cytidylyltransferase: 18100047, 7474707, 7482627, 7490464.
Step 3: CDP-ethanolamine => Phosphatidylethanolamine. CDP-ethanolamine + 1,2-Diacyl-sn-glycerol <=> CMP + Phosphatidylethanolamine (R02057, EC 2.7.8.1). Catalysed by ethanolaminephosphotransferase: 127905699, 7485925, 7489388.

Phosphatidylcholine (PC) biosynthesis, choline => PC (module M00090, partly present):
Step 1: Choline => Choline phosphate. ATP + Choline <=> ADP + Choline phosphate (R01021, EC 2.7.1.32). Catalysed by choline/ethanolamine kinase: 7455801, 7462805, 7468757, 7492489.
Step 2: Choline phosphate => CDP-choline. CTP + Choline phosphate <=> Diphosphate + CDP-choline (R01890, EC 2.7.7.15). Catalysed by choline-phosphate cytidylyltransferase: 18094638, 7455848, 7458479, 7461969.
Step 3: CDP-choline => Phosphatidylcholine. Reaction R01321. No gene is listed for this step.

Phosphatidylethanolamine (PE) biosynthesis, PA => PS => PE (module M00093, partly present):
Step 1: Phosphatidate => CDP-diacylglycerol. CTP + Phosphatidate <=> Diphosphate + CDP-diacylglycerol (R01799, EC 2.7.7.41). Catalysed by phosphatidate cytidylyltransferase: 18097314, 18105184.
Step 2: CDP-diacylglycerol => Phosphatidylserine. Reaction R01800. No gene is listed for this step.
Step 3: Phosphatidylserine => Phosphatidylethanolamine. Phosphatidylserine <=> Phosphatidylethanolamine + CO2 (R02055, EC 4.1.1.65). Catalysed by phosphatidylserine decarboxylase: 18094730, 7461983, 7478365.

Further reactions:
Phosphatidyl-N-methylethanolamine => Phosphatidyl-N-dimethylethanolamine. S-Adenosyl-L-methionine + Phosphatidyl-N-methylethanolamine <=> S-Adenosyl-L-homocysteine + Phosphatidyl-N-dimethylethanolamine (R03424, EC 2.1.1.71). Catalysed by phosphatidyl-N-methylethanolamine N-methyltransferase: 18094257, 7478302.
Phosphatidyl-N-dimethylethanolamine => Phosphatidylcholine. S-Adenosyl-L-methionine + Phosphatidyl-N-dimethylethanolamine <=> S-Adenosyl-L-homocysteine + Phosphatidylcholine (R01320, EC 2.1.1.71). Catalysed by phosphatidyl-N-methylethanolamine N-methyltransferase: 18094257, 7478302.
Phosphatidylcholine => Phosphatidate. Phosphatidylcholine + H2O <=> Phosphatidate + Choline (R01310, EC 3.1.4.4). Catalysed by phospholipase D1/2: 18096711, 18096739, 18101895, 7468635, 7468855, 7470100, 7475119, 7477219, 7478921, 7480751, 7483104, 7485622, 7490921, 7494030, 7496896, 7496922; phospholipase D3/4: 7458420.
Phosphatidate => 1,2-Diacyl-sn-glycerol. Phosphatidate + H2O <=> 1,2-Diacyl-sn-glycerol + Orthophosphate (R02239, EC 3.1.3.4). Catalysed by phosphatidate phosphatase LPIN: 18100636, 18104909, 7467588; diacylglycerol diphosphate phosphatase / phosphatidate phosphatase: 18099446, 7459815, 7459816, 7477450, 7488376.
1,2-Diacyl-sn-glycerol => Phosphatidate. ATP + 1,2-Diacyl-sn-glycerol <=> ADP + Phosphatidate (R02240, EC 2.7.1.107). Catalysed by diacylglycerol kinase (ATP): 18095665, 7465998, 7479175, 7484732, 7488999, 7490191, 7497406.
Phosphatidylcholine => Choline phosphate + 1,2-Diacyl-sn-glycerol. Phosphatidylcholine + H2O <=> 1,2-Diacyl-sn-glycerol + Choline phosphate (R01312, EC 3.1.4.3). Catalysed by phospholipase C: 7463132, 7475026, 7478536, 7480121, 7484478, 7493879.
Phosphatidylcholine => 1-Acyl-sn-glycero-3-phosphocholine. Phosphatidylcholine + H2O <=> 1-Acyl-sn-glycero-3-phosphocholine + Fatty acid (R01315, EC 3.1.1.4). Catalysed by secretory phospholipase A2: 7470103, 7485480; TAG lipase / steryl ester hydrolase / phospholipase A2 / LPA acyltransferase: 7464118, 7473582.
1-Acyl-sn-glycero-3-phosphocholine => Phosphatidylcholine. Acyl-CoA + 1-Acyl-sn-glycero-3-phosphocholine <=> CoA + Phosphatidylcholine (R01318, EC 2.3.1.23). Catalysed by lysophosphatidylcholine acyltransferase / lyso-PAF acetyltransferase: 18105014, 7461735, 7464884, 7483779; lysophospholipid acyltransferase: 7479259, 7490916.
Phosphatidylcholine => 2-Acyl-sn-glycero-3-phosphocholine. Phosphatidylcholine + H2O <=> 2-Acyl-sn-glycero-3-phosphocholine + Fatty acid (R01316, EC 3.1.1.32). Catalysed by phospholipase A1: 18105065, 18105067, 7453917; phospholipase A1: 18103916, 18105958, 7472457.
sn-Glycero-3-phosphocholine => sn-Glycerol 3-phosphate + Choline. sn-Glycero-3-phosphocholine + H2O <=> Choline + sn-Glycerol 3-phosphate (R01030, EC 3.1.4.46). Catalysed by glycerophosphoryl diester phosphodiesterase: 18105750; glycerophosphodiester phosphodiesterase: 18107142, 7460574, 7495809.
sn-Glycerol 3-phosphate <=> Glycerone phosphate. sn-Glycerol 3-phosphate + NAD+ <=> Glycerone phosphate + NADH + H+ (R00842, EC 1.1.1.8). Catalysed by glycerol-3-phosphate dehydrogenase (NAD+): 18094318, 7462766, 7468920, 7473597, 7494387, 7496648.
1-Acyl-sn-glycerol 3-phosphate => Phosphatidate. Phosphatidate + CoA <=> 1-Acyl-sn-glycerol 3-phosphate + Acyl-CoA (R02241, EC 2.3.1.51). Catalysed by 1-acyl-sn-glycerol-3-phosphate acyltransferase: 7465964; lysocardiolipin and lysophospholipid acyltransferase: 127905801, 18104998, 7456394, 7483774; lysophospholipid acyltransferase: 7479259, 7490916; lysophosphatidic acid acyltransferase / lysophosphatidylinositol acyltransferase: 7480052, 7482316, 7484004, 7485457; TAG lipase / steryl ester hydrolase / phospholipase A2 / LPA acyltransferase: 7464118, 7473582.
sn-Glycerol 3-phosphate <=> Glycerone phosphate. sn-Glycerol 3-phosphate + FAD <=> Glycerone phosphate + FADH2 (R00848, EC 1.1.5.3). Catalysed by glycerol-3-phosphate dehydrogenase: 7463451.
sn-Glycerol 3-phosphate => 1-Acyl-sn-glycerol 3-phosphate. sn-Glycerol 3-phosphate + Acyl-CoA <=> 1-Acyl-sn-glycerol 3-phosphate + CoA (R00851, EC 2.3.1.15). Catalysed by glycerol-3-phosphate O-acyltransferase: 18094119; glycerol-3-phosphate O-acyltransferase 3/4: 7466817, 7472084; glycerol-3-phosphate acyltransferase: 112324466, 7458131, 7464639, 7468048, 7481417, 7487969, 7494089.
CDP-glycerol => sn-Glycerol 3-phosphate. CDP-glycerol + H2O <=> CMP + sn-Glycerol 3-phosphate (R00855, EC 3.6.1.16). Catalysed by manganese-dependent ADP-ribose/CDP-alcohol diphosphatase: 7484431.
Acyl-CoA + sn-Glycerol 3-phosphate => 2-Acyl-sn-glycerol 3-phosphate. sn-Glycerol 3-phosphate + Acyl-CoA <=> 2-Acyl-sn-glycerol 3-phosphate + CoA (R06872, EC 2.3.1.198). Catalysed by glycerol-3-phosphate acyltransferase: 112324466, 7458131, 7464639, 7468048, 7481417, 7487969, 7494089.
Phosphatidylserine => 2-Acyl-sn-glycero-3-phosphoserine. Phosphatidylserine + H2O <=> 2-Acyl-sn-glycero-3-phosphoserine + Fatty acid (R04034, EC 3.1.1.32). Catalysed by phospholipase A1: 18105065, 18105067, 7453917; phospholipase A1: 18103916, 18105958, 7472457.
2-Acyl-sn-glycero-3-phosphocholine => sn-Glycero-3-phosphocholine. 2-Acyl-sn-glycero-3-phosphocholine + H2O <=> sn-Glycero-3-phosphocholine + Fatty acid (R02747, EC 3.1.1.5). Catalysed by lysophospholipase II: 18107650, 7459016, 7471579, 7478121, 7478369.
Phosphatidylethanolamine => Phosphatidate. Phosphatidylethanolamine + H2O <=> Ethanolamine + Phosphatidate (R02051, EC 3.1.4.4). Catalysed by phospholipase D1/2: 18096711, 18096739, 18101895, 7468635, 7468855, 7470100, 7475119, 7477219, 7478921, 7480751, 7483104, 7485622, 7490921, 7494030, 7496896, 7496922; phospholipase D3/4: 7458420.
Phosphatidylethanolamine => Ethanolamine phosphate + 1,2-Diacyl-sn-glycerol. Phosphatidylethanolamine + H2O <=> 1,2-Diacyl-sn-glycerol + Ethanolamine phosphate (R02052, EC 3.1.4.3). Catalysed by phospholipase C: 7463132, 7475026, 7478536, 7480121, 7484478, 7493879.
Ethanolamine phosphate => N-Methylethanolamine phosphate. S-Adenosyl-L-methionine + Ethanolamine phosphate <=> S-Adenosyl-L-homocysteine + N-Methylethanolamine phosphate (R02037, EC 2.1.1.103). Catalysed by phosphoethanolamine N-methyltransferase: 7462495, 7486728.
N-Methylethanolamine phosphate => Phosphodimethylethanolamine. S-Adenosyl-L-methionine + N-Methylethanolamine phosphate <=> S-Adenosyl-L-homocysteine + Phosphodimethylethanolamine (R06868, EC 2.1.1.103). Catalysed by phosphoethanolamine N-methyltransferase: 7462495, 7486728.
Phosphodimethylethanolamine => Choline phosphate. S-Adenosyl-L-methionine + Phosphodimethylethanolamine <=> S-Adenosyl-L-homocysteine + Choline phosphate (R06869, EC 2.1.1.103). Catalysed by phosphoethanolamine N-methyltransferase: 7462495, 7486728.
Phosphatidylethanolamine => 1-Acyl-sn-glycero-3-phosphoethanolamine. Phosphatidylethanolamine + H2O <=> 1-Acyl-sn-glycero-3-phosphoethanolamine + Fatty acid (R02053, EC 3.1.1.4). Catalysed by secretory phospholipase A2: 7470103, 7485480; TAG lipase / steryl ester hydrolase / phospholipase A2 / LPA acyltransferase: 7464118, 7473582.
sn-Glycero-3-phosphoethanolamine => Ethanolamine + sn-Glycerol 3-phosphate. sn-Glycero-3-phosphoethanolamine + H2O <=> Ethanolamine + sn-Glycerol 3-phosphate (R01470, EC 3.1.4.46). Catalysed by glycerophosphoryl diester phosphodiesterase: 18105750; glycerophosphodiester phosphodiesterase: 18107142, 7460574, 7495809.
1-Acyl-sn-glycero-3-phosphoethanolamine => Phosphatidylethanolamine. Phosphatidylethanolamine + CoA <=> 1-Acyl-sn-glycero-3-phosphoethanolamine + Acyl-CoA (R04480, EC 2.3.1.23). Catalysed by lysophospholipid acyltransferase: 7479259, 7490916.
Phosphatidylethanolamine => 2-Acyl-sn-glycero-3-phosphoethanolamine. Phosphatidylethanolamine + H2O <=> 2-Acyl-sn-glycero-3-phosphoethanolamine + Fatty acid (R02054, EC 3.1.1.32). Catalysed by phospholipase A1: 18105065, 18105067, 7453917; phospholipase A1: 18103916, 18105958, 7472457.
2-Acyl-sn-glycero-3-phosphoethanolamine => sn-Glycero-3-phosphoethanolamine. 2-Acyl-sn-glycero-3-phosphoethanolamine + H2O <=> Fatty acid + sn-Glycero-3-phosphoethanolamine (R03417, EC 3.1.1.5). Catalysed by lysophospholipase II: 18107650, 7459016, 7471579, 7478121, 7478369.
Phosphatidylethanolamine => Phosphatidylserine. Phosphatidylethanolamine + L-Serine <=> Phosphatidylserine + Ethanolamine (R07376, EC 2.7.8.29). Catalysed by phosphatidylserine synthase 2: 7475554, 7482863.
CDP-diacylglycerol => Phosphatidylglycerophosphate. CDP-diacylglycerol + sn-Glycerol 3-phosphate <=> CMP + Phosphatidylglycerophosphate (R01801, EC 2.7.8.5). Catalysed by CDP-diacylglycerol---glycerol-3-phosphate 3-phosphatidyltransferase: 7469782, 7489616.
Phosphatidylglycerophosphate => Phosphatidylglycerol. Phosphatidylglycerophosphate + H2O <=> Phosphatidylglycerol + Orthophosphate (R02029, EC 3.1.3.27). Catalysed by phosphatidylglycerophosphatase: 7480730.
Phosphatidylglycerol => 1,2-Diacyl-sn-glycerol + 1,2-Diacyl-sn-glycerol. Phosphatidylglycerol + H2O <=> 1,2-Diacyl-sn-glycerol + sn-Glycerol 3-phosphate (R02027, EC 3.1.4.3). Catalysed by phospholipase C: 7463132, 7475026, 7478536, 7480121, 7484478, 7493879.
CDP-diacylglycerol + Phosphatidylglycerol => Cardiolipin. Phosphatidylglycerol + CDP-diacylglycerol <=> Cardiolipin + CMP (R02030, EC 2.7.8.41). Catalysed by cardiolipin synthase (CMP-forming): 7479068.
Monolysocardiolipin => Cardiolipin. Acyl-CoA + Monolysocardiolipin <=> CoA + Cardiolipin (R09037, EC 2.3.1.-). Catalysed by lysocardiolipin and lysophospholipid acyltransferase: 127905801, 18104998, 7456394, 7483774.
CDP-diacylglycerol => 1-Phosphatidyl-D-myo-inositol. CDP-diacylglycerol + myo-Inositol <=> CMP + 1-Phosphatidyl-D-myo-inositol (R01802, EC 2.7.8.11). Catalysed by CDP-diacylglycerol--inositol 3-phosphatidyltransferase: 18102164, 7470406.
1-Acylglycerophosphoinositol => 1-Phosphatidyl-D-myo-inositol. Acyl-CoA + 1-Acylglycerophosphoinositol <=> CoA + 1-Phosphatidyl-D-myo-inositol (R09034, EC 2.3.1.-). Catalysed by lysocardiolipin and lysophospholipid acyltransferase: 127905801, 18104998, 7456394, 7483774; lysophospholipid acyltransferase: 7479259, 7490916; lysophosphatidic acid acyltransferase / lysophosphatidylinositol acyltransferase: 7480052, 7482316, 7484004, 7485457.
1-Acyl-sn-glycero-3-phosphoserine => Phosphatidylserine. Acyl-CoA + 1-Acyl-sn-glycero-3-phosphoserine <=> CoA + Phosphatidylserine (R09035, EC 2.3.1.-). Catalysed by lysophospholipid acyltransferase: 7479259, 7490916.
1-Acyl-sn-glycero-3-phosphoglycerol => Phosphatidylglycerol. Acyl-CoA + 1-Acyl-sn-glycero-3-phosphoglycerol <=> CoA + Phosphatidylglycerol (R09036, EC 2.3.1.-). Catalysed by lysophosphatidylcholine acyltransferase / lyso-PAF acetyltransferase: 18105014, 7461735, 7464884, 7483779; lysocardiolipin and lysophospholipid acyltransferase: 127905801, 18104998, 7456394, 7483774; lysophospholipid acyltransferase: 7479259, 7490916.
L-Serine => Ethanolamine. L-Serine <=> Ethanolamine + CO2 (R12757, EC 4.1.1.-). Catalysed by serine decarboxylase: 7492459.

Modules complete in this genome:
Phosphatidylethanolamine (PE) biosynthesis, ethanolamine => PE (M00092)
